Selenocysteinyl-tRNA(Sec) biosynthesis in Actinomadura kijaniata

Class: Aminoacyl-tRNA biosynthesis. Proteins placed by automatic annotation (unreviewed entries).

Sub-pathway: L-seryl-tRNA(Sec) from L-serine and tRNA(Sec)
Step 1 of 1: serine--tRNA ligase (EC 6.1.1.11). Genes: serS (HNR61_001925, A0A7W3LLL8)
  tRNA(Ser) + L-serine + ATP = L-seryl-tRNA(Ser) + AMP + diphosphate + H(+) [RHEA:12292]
  tRNA(Sec) + L-serine + ATP = L-seryl-tRNA(Sec) + AMP + diphosphate + H(+) [RHEA:42580]

Sub-pathway: selenocysteinyl-tRNA(Sec) from L-seryl-tRNA(Sec) (bacterial route)
Step 1 of 1: L-seryl-tRNA(Sec) selenium transferase (EC 2.9.1.1). Genes: selA (HNR61_007001, A0A7W3LW33)
  L-seryl-tRNA(Sec) + selenophosphate + H(+) = L-selenocysteinyl-tRNA(Sec) + phosphate [RHEA:22728]
